# Base excision repair - Emticicia oligotrophica
KEGG pathway eol03410
Organism: Emticicia oligotrophica (Prokaryotes > Bacteria > Bacteroidota > Emticicia)
The steps and any description are KEGG's general ones. This genome's genes are matched to them by orthology.
Only part of this genome's gene assignments is listed here.
Class: Genetic Information Processing > Replication and repair

Genes:
  Emtol_1933: exodeoxyribonuclease III Xth [K01142; EC 3.1.11.2]
  Emtol_1128: methyladenine glycosylase [K01246; EC 3.2.2.20]
  Emtol_1742: HhH-GPD family protein [K01247; EC 3.2.2.21]
  Emtol_0560: DNA ligase [K01972; EC 6.5.1.2]
  Emtol_4100: DNA polymerase I [K02335; EC 2.7.7.7]
  Emtol_2241: A/G-specific adenine glycosylase [K03575; EC 3.2.2.31]
  Emtol_3749: Uracil-DNA glycosylase [K03648; EC 3.2.2.27]
  Emtol_4274: 3-methyladenine DNA glycosylase [K03652; EC 3.2.2.21]
  Emtol_3081: Formamidopyrimidine-DNA glycosylase catalytic domain protein [K10563; EC 3.2.2.23, 4.2.99.18]
  Emtol_3234: endonuclease III [K10773; EC 3.2.2.-, 4.2.99.18]
